A KEGG organism pathway
Organism: Gottfriedia acidiceleris (Prokaryotes > Bacteria > Bacilli > Gottfriedia)
Projected from a reference pathway through KEGG orthologs, so not all of it need apply to this organism.

## Reaction sequence 1
(1) GTP => 2,5-Diamino-6-(5-phospho-D-ribosylamino)pyrimidin-4(3H)-one. GTP + 4 H2O <=> Formate + 2,5-Diamino-6-(5-phospho-D-ribosylamino)pyrimidin-4(3H)-one + 2 Orthophosphate (R00425, EC 3.5.4.25). Catalysed by GTP cyclohydrolase II: MY490_17815; 3,4-dihydroxy 2-butanone 4-phosphate synthase / GTP cyclohydrolase II: MY490_18505.
(2) 2,5-Diamino-6-(5-phospho-D-ribosylamino)pyrimidin-4(3H)-one => 5-Amino-6-(5'-phosphoribosylamino)uracil. 2,5-Diamino-6-(5-phospho-D-ribosylamino)pyrimidin-4(3H)-one + H2O <=> 5-Amino-6-(5'-phosphoribosylamino)uracil + Ammonia (R03459, EC 3.5.4.26). Catalysed by diaminohydroxyphosphoribosylaminopyrimidine deaminase / 5-amino-6-(5-phosphoribosylamino)uracil reductase: ribD (MY490_17810).
(3) 5-Amino-6-(5'-phosphoribosylamino)uracil => 5-Amino-6-(5'-phospho-D-ribitylamino)uracil. 5-Amino-6-(5'-phospho-D-ribitylamino)uracil + NADP+ <=> 5-Amino-6-(5'-phosphoribosylamino)uracil + NADPH + H+ (R03458, EC 1.1.1.193). Catalysed by diaminohydroxyphosphoribosylaminopyrimidine deaminase / 5-amino-6-(5-phosphoribosylamino)uracil reductase: ribD.
(4) 5-Amino-6-(5'-phospho-D-ribitylamino)uracil => 5-Amino-6-(1-D-ribitylamino)uracil. 5-Amino-6-(5'-phospho-D-ribitylamino)uracil + H2O <=> 5-Amino-6-(1-D-ribitylamino)uracil + Orthophosphate (R07280, EC 3.1.3.104). Catalysed by 5-amino-6-(5-phospho-D-ribitylamino)uracil phosphatase: MY490_16875.
(5) New starting compound: D-Ribulose 5-phosphate => L-3,4-Dihydroxybutan-2-one 4-phosphate. D-Ribulose 5-phosphate <=> L-3,4-Dihydroxybutan-2-one 4-phosphate + Formate (R07281, EC 4.1.99.12). Catalysed by 3,4-dihydroxy 2-butanone 4-phosphate synthase / GTP cyclohydrolase II: MY490_18505.
(6) 5-Amino-6-(1-D-ribitylamino)uracil + L-3,4-Dihydroxybutan-2-one 4-phosphate => 6,7-Dimethyl-8-(D-ribityl)lumazine. 5-Amino-6-(1-D-ribitylamino)uracil + L-3,4-Dihydroxybutan-2-one 4-phosphate <=> 6,7-Dimethyl-8-(D-ribityl)lumazine + 2 H2O + Orthophosphate (R04457, EC 2.5.1.78). Catalysed by 6,7-dimethyl-8-ribityllumazine synthase: ribE (MY490_18500).
(7) 6,7-Dimethyl-8-(D-ribityl)lumazine => Riboflavin. 2 6,7-Dimethyl-8-(D-ribityl)lumazine <=> Riboflavin + 5-Amino-6-(1-D-ribitylamino)uracil (R00066, EC 2.5.1.9). Catalysed by riboflavin synthase: ribE (MY490_18510).
(8) Riboflavin => FMN. ATP + Riboflavin <=> ADP + FMN (R00549, EC 2.7.1.26). Catalysed by riboflavin kinase / FMN adenylyltransferase: ribF (MY490_14485).
(9) FMN => FAD. ATP + FMN <=> Diphosphate + FAD (R00161, EC 2.7.7.2). Catalysed by riboflavin kinase / FMN adenylyltransferase: ribF.

## Further reactions
* FMN => Reduced FMN. Reduced FMN + NADP+ <=> FMN + NADPH + H+ (R05706, EC 1.5.1.38). Catalysed by FMN reductase: ssuE (MY490_18345).
* Dimethylallyl diphosphate => Dimethylallyl phosphate. Dimethylallyl diphosphate + H2O <=> Dimethylallyl phosphate + Orthophosphate (R12896, EC 3.6.1.-). Catalysed by ADP-ribose diphosphatase: MY490_08625.
* Prenol => Dimethylallyl phosphate. Prenol + ATP <=> Dimethylallyl phosphate + ADP (R12897, EC 2.7.1.-). Catalysed by hydroxyethylthiazole kinase: thiM (MY490_20495).

The pathway described above: Riboflavin metabolism - Gottfriedia acidiceleris
KEGG pathway gaj00740
Class: Metabolism > Metabolism of cofactors and vitamins

## Modules complete in this genome
* Riboflavin biosynthesis, plants and bacteria, GTP => riboflavin/FMN/FAD (M00125)
